Organism: Ananas comosus

Inferred computationally, by protein orthology, from the curated rice pathway; names of forms and residue numbers follow that pathway's proteins.

Steps in order:

1. Myo-inositol oxygenase
Equation: O2 + Ins => H2O + GlcA
Compartment: cytosol
Enzyme or catalyst: LOC109718615, inositol oxygenase activity (EC 1.13.99.1)
Where:
  Ins = myo-inositol
  GlcA = D-glucuronate
Leads to: step 2

2. Glucuronokinase
Equation: GlcA + ATP => alpha-D-glucuronate 1-phosphate + ADP
Compartment: cytosol
Enzyme or catalyst: Aco014234.1.path1, glucuronokinase activity (EC 2.7.1.43)
Where:
  alpha-D-glucuronate 1-phosphate = D-glucuronate 1-phosphate
Leads to: step 3

3. Glucuronate-1-phosphate uridylyltransferase
Equation: alpha-D-glucuronate 1-phosphate + UTP => UDP-GlcA + PPi
Compartment: cytosol
Enzyme or catalyst: LOC109724433, glucuronate-1-phosphate uridylyltransferase activity (EC 2.7.7.44)
Where:
  UDP-GlcA = UDP-alpha-D-glucuronate(3-)

Genes (3): Aco014234.1.path1, LOC109718615, LOC109724433

These steps make up the pathway: UDP-D-glucuronate biosynthesis (from myo-inositol)
Plant Reactome R-ACO-1119431

Parent pathway: Carbohydrate metabolism